Protein modification > phosphorylation > CK protein kinase superfamily > protein kinase (MLK)
Populus trichocarpa, MapMan bin assignment (PLAZA 5.0)

Identifier: 18.4.4.2
Parent bin: Protein modification > phosphorylation > CK protein kinase superfamily

Genes assigned to this bin (7):
- LOC7462292 (casein kinase 1-like protein HD16)
- LOC7455746 (casein kinase 1-like protein HD16)
- LOC7463598 (casein kinase 1-like protein HD16)
- LOC7476691 (casein kinase 1-like protein HD16)
- LOC7491038 (casein kinase 1-like protein HD16)
- LOC7478417 (casein kinase 1-like protein HD16)
- LOC7475098 (casein kinase 1-like protein HD16)
